MapMan bin: RNA processing > RNA modification > mRNA methylation > N6-methylated AMP degradation > N6-methylated-AMP deaminase (MAPDA/ADAL)
Species: Hordeum vulgare
Database: MapMan bin assignment (PLAZA 5.0)
Identifier: 16.5.8.4.1
Parent bin: RNA processing > RNA modification > mRNA methylation > N6-methylated AMP degradation

Genes assigned to this bin (1):
- Horvu_MOREX_2H01G148900
